Pathway: RNA polymerase - Marinitoga sp. 1137
KEGG pathway marn03020
Organism: Marinitoga sp. 1137 (Prokaryotes > Bacteria > Thermotogota > Marinitoga)
Projected from a reference pathway through KEGG orthologs, so not all of it need apply to this organism.
Only part of this genome's gene assignments is listed here.
Class: Genetic Information Processing > Transcription

Genes:
LN42_04705: DNA-directed RNA polymerase subunit alpha [K03040; EC 2.7.7.6]
LN42_09155: DNA-directed RNA polymerase subunit beta [K03043; EC 2.7.7.6]
LN42_08295: DNA-directed RNA polymerase subunit omega [K03060; EC 2.7.7.6]
